One subsystem of EMBL GEMs Acinetobacter indicus CIP 110367, a genome-scale metabolic model of Acinetobacter indicus CIP 110367: 3 reactions and 1 gene.
The model file names no subsystems; reactions are grouped by the subsystem or pathway that their identifiers have in BiGG, VMH, KEGG or MetaCyc, so a group may be only a fragment of its pathway.

1. Quinon:iron(III) oxidoreductase
   2 Fe3+ [extracellular space] + Ubiquinol [cytosol] -> 2 Fe2+ [extracellular space] + 2 H+ [extracellular space] + Ubiquinone [cytosol]

2. Ferredoxin NADPH linked hydrogenase
   2 H2 + NADP+ + Ferredoxin (oxidized form 4:2) <-> 3 H+ + NADPH + Ferredoxin (reduced form 4:2)  (cytosol)

3. NADH dehydrogenase
   3 H+ [cytosol] + NADH [cytosol] + Ubiquinone [cytosol] -> NAD+ [cytosol] + 2 H+ [extracellular space] + Ubiquinol [cytosol]
   Genes: WP_016659260.1

Subsystem: Energy Metabolism